S-adenosylmethioninamine biosynthesis in Panicum miliaceum

Class: Amine and polyamine biosynthesis. Proteins placed by automatic annotation (unreviewed entries).

Sub-pathway: S-adenosylmethioninamine from S-adenosyl-L-methionine
Step 1 of 1: adenosylmethionine decarboxylase (EC 4.1.1.50). Genes: C2845_PM16G11930 (A0A3L6PZL0), C2845_PM15G13190 (A0A3L6Q9X9), C2845_PM12G12040 (A0A3L6QCL8), C2845_PM12G20140 (A0A3L6QIS0), C2845_PM04G12680 (A0A3L6QRX4), C2845_PM06G07500 (A0A3L6RB17), C2845_PM05G12040 (A0A3L6T1T4), C2845_PM03G35040 (A0A3L6T5Q0)
  S-adenosyl-L-methionine + H(+) = S-adenosyl 3-(methylsulfanyl)propylamine + CO2 [RHEA:15981]
